L-isoleucine biosynthesis in Trinickia violacea

Class: Amino-acid biosynthesis. Proteins placed by automatic annotation (unreviewed entries).

Sub-pathway: 2-oxobutanoate from L-threonine
Step 1 of 1: threonine ammonia-lyase (EC 4.3.1.19). Genes: ilvA (FAZ95_02630, A0A4P8IHP6)
  L-threonine = 2-oxobutanoate + NH4(+) [RHEA:22108]

Sub-pathway: L-isoleucine from 2-oxobutanoate
Step 1 of 4: acetolactate synthase (EC 2.2.1.6). Genes: ilvN (FAZ95_05925, A0A4P8ILV4), FAZ95_05920 (A0A4P8IRP9), ilvB (FAZ95_26525, A0A4P8IYQ9)
  2 pyruvate + H(+) = (2S)-2-acetolactate + CO2 [RHEA:25249]
Step 2 of 4: ketol-acid reductoisomerase (NADP(+)) (EC 1.1.1.86); ketol-acid reductoisomerase [NAD(P)(+)] (EC 1.1.1.383). Genes: ilvC (FAZ95_05930, A0A4P8IJ39)
  (2R)-2,3-dihydroxy-3-methylbutanoate + NADP(+) = (2S)-2-acetolactate + NADPH + H(+) [RHEA:22068]
  (2R,3R)-2,3-dihydroxy-3-methylpentanoate + NADP(+) = (S)-2-ethyl-2-hydroxy-3-oxobutanoate + NADPH + H(+) [RHEA:13493]
Step 3 of 4: dihydroxy-acid dehydratase (EC 4.2.1.9). Genes: ilvD (FAZ95_05355, A0A4P8ILM2), ilvD (FAZ95_04820, A0A4P8IRN8)
  (2R,3R)-2,3-dihydroxy-3-methylpentanoate = (S)-3-methyl-2-oxopentanoate + H2O [RHEA:27694]
  (2R)-2,3-dihydroxy-3-methylbutanoate = 3-methyl-2-oxobutanoate + H2O [RHEA:24809]
Step 4 of 4: branched-chain-amino-acid transaminase (EC 2.6.1.42). Genes: ilvE (FAZ95_03640, A0A4P8IKV1)
  L-isoleucine + 2-oxoglutarate = (S)-3-methyl-2-oxopentanoate + L-glutamate [RHEA:24801]
  L-valine + 2-oxoglutarate = 3-methyl-2-oxobutanoate + L-glutamate [RHEA:24813]
  L-leucine + 2-oxoglutarate = 4-methyl-2-oxopentanoate + L-glutamate [RHEA:18321]
